Pathway: Sulfur metabolism - Phodopus roborovskii (desert hamster)
KEGG pathway prob00920
Organism: Phodopus roborovskii (desert hamster) (Eukaryotes > Animals > Mammals > Rodents)
Derived from the reference map by orthology, which does not show that the pathway is active here.
Class: Metabolism > Energy metabolism

## Reactions
  Sulfate <=> Adenylyl sulfate. ATP + Sulfate <=> Diphosphate + Adenylyl sulfate (R00529, EC 2.7.7.4). Catalysed by 3'-phosphoadenosine 5'-phosphosulfate synthase: Papss1 (127223024), Papss2 (127233252).
  Adenylyl sulfate => 3'-Phosphoadenylyl sulfate. ATP + Adenylyl sulfate <=> ADP + 3'-Phosphoadenylyl sulfate (R00509, EC 2.7.1.25). Catalysed by 3'-phosphoadenosine 5'-phosphosulfate synthase: Papss1, Papss2.
  3'-Phosphoadenylyl sulfate => Adenylyl sulfate. 3'-Phosphoadenylyl sulfate + H2O <=> Adenylyl sulfate + Orthophosphate (R00508, EC 3.1.3.7). Catalysed by 3'(2'), 5'-bisphosphate nucleotidase: Bpnt1 (127223744), 127225179; Golgi-resident PAP phosphatase: Bpnt2 (127231757).
  Sulfite => Sulfate. Sulfite + Oxygen + H2O <=> Sulfate + Hydrogen peroxide (R00533, EC 1.8.3.1). Catalysed by sulfite oxidase: Suox (127215770).
  Hydrogen sulfide => S-Sulfanylglutathione. Hydrogen sulfide + Glutathione + Quinone <=> S-Sulfanylglutathione + Hydroquinone (R11929, EC 1.8.5.8). Catalysed by eukaryotic sulfide quinone oxidoreductase: Sqor (127221531).
  S-Sulfanylglutathione => Sulfite. S-Sulfanylglutathione + Oxygen + H2O <=> Glutathione + Sulfite (R08678, EC 1.13.11.18). Catalysed by sulfur dioxygenase: Ethe1 (127238599).
  Methanethiol => Hydrogen sulfide. Methanethiol + Oxygen + H2O <=> Hydrogen sulfide + Formaldehyde + Hydrogen peroxide (R01851, EC 1.8.3.4). Catalysed by methanethiol oxidase: Selenbp1 (127233045).
  Thiosulfate => Sulfite. Thiosulfate + Cyanide ion <=> Sulfite + Thiocyanate (R01931, EC 2.8.1.1). Catalysed by thiosulfate/3-mercaptopyruvate sulfurtransferase: Mpst (127225747), Tst (127225748).
